A KEGG organism pathway
Organism: Corvus cornix (hooded crow) (Eukaryotes > Animals > Birds > Passeriformes)
Genes are placed on KEGG's reference pathway by orthology. The organism may not use every step.

Reaction sequence 1:
1. N-Acylsphingosine => Galactosylceramide. UDP-alpha-D-galactose + N-Acylsphingosine <=> UDP + Galactosylceramide (R01500, EC 2.4.1.47). Catalysed by ceramide galactosyltransferase: UGT8 (104696845), 104697059.
2. Galactosylceramide => Sulfatide. 3'-Phosphoadenylyl sulfate + Galactosylceramide <=> Adenosine 3',5'-bisphosphate + Sulfatide (R04017, EC 2.8.2.11). Catalysed by galactosylceramide sulfotransferase: GAL3ST1 (104694982).
3. New starting compound: 1-Alkyl-2-acylglycerol => Galactosyl-1-alkyl-2-acylglycerol. 1-Alkyl-2-acylglycerol + UDP-alpha-D-galactose <=> Galactosyl-1-alkyl-2-acylglycerol + UDP (R10804, EC 2.4.1.47). Catalysed by ceramide galactosyltransferase: UGT8, 104697059.
4. Galactosyl-1-alkyl-2-acylglycerol => Seminolipid. 3'-Phosphoadenylyl sulfate + Galactosyl-1-alkyl-2-acylglycerol <=> Adenosine 3',5'-bisphosphate + Seminolipid (R10805, EC 2.8.2.11). Catalysed by galactosylceramide sulfotransferase: GAL3ST1.

Further reactions:
- O-1-Alk-1-enyl-2-acyl-sn-glycero-3-phosphoethanolamine => 1-(1-Alkenyl)-sn-glycero-3-phosphoethanolamine. O-1-Alk-1-enyl-2-acyl-sn-glycero-3-phosphoethanolamine + H2O <=> 1-(1-Alkenyl)-sn-glycero-3-phosphoethanolamine + Carboxylate (R07379, EC 3.1.1.4). Catalysed by secretory phospholipase A2: 104684715, PLA2G12B (104695056), PLA2G3 (104694975), 104687070, PLA2G1B (104688537), 104697559, 104697581, PROCA1 (109145005), PLA2G12A (120409946); phospholipase B1, membrane-associated: PLB1 (104685700); cytosolic phospholipase A2: 104688224, 104698601, PLA2G4A (104693601), 104698610, 104698614, 104698632, PLA2G4F (104698637), PLA2G4B (104698581), 104698623; calcium-independent phospholipase A2: PLA2G6 (104696522).
- 1-(1-Alkenyl)-sn-glycero-3-phosphoethanolamine => 1-(1-Alkenyl)-sn-glycerol. 1-(1-Alkenyl)-sn-glycero-3-phosphoethanolamine + H2O <=> 1-(1-Alkenyl)-sn-glycerol + Ethanolamine phosphate (R07380, EC 3.1.4.-). Catalysed by ectonucleotide pyrophosphatase/phosphodiesterase family member 6: ENPP6 (104690572).
- 1-(1-Alkenyl)-sn-glycero-3-phosphoethanolamine => 1-(1-Alkenyl)-sn-glycero-3-phosphate. 1-(1-Alkenyl)-sn-glycero-3-phosphoethanolamine + H2O <=> 1-(1-Alkenyl)-sn-glycero-3-phosphate + Ethanolamine (R07388, EC 3.1.4.39). Catalysed by ectonucleotide pyrophosphatase/phosphodiesterase family member 2: ENPP2 (104692672); lysophospholipase D: GDPD1 (104691009).
- O-1-Alk-1-enyl-2-acyl-sn-glycero-3-phosphoethanolamine <=> 1-Alkenyl-2-acylglycerol. O-1-Alk-1-enyl-2-acyl-sn-glycero-3-phosphoethanolamine + CMP <=> 1-Alkenyl-2-acylglycerol + CDP-ethanolamine (R07384, EC 2.7.8.1). Catalysed by ethanolaminephosphotransferase: SELENOI (104690407); choline/ethanolamine phosphotransferase: CEPT1 (104692467).
- O-1-Alk-1-enyl-2-acyl-sn-glycero-3-phosphoethanolamine => 2-Acyl-1-(1-alkenyl)-sn-glycero-3-phosphate. O-1-Alk-1-enyl-2-acyl-sn-glycero-3-phosphoethanolamine + H2O <=> 2-Acyl-1-(1-alkenyl)-sn-glycero-3-phosphate + Ethanolamine (R07385, EC 3.1.4.4). Catalysed by phospholipase D1/2: PLD1 (104688039); phospholipase D3/4: PLD4 (104687041).
- 1-Alkyl-2-acetyl-sn-glycerol => 2-Acetyl-1-alkyl-sn-glycero-3-phosphocholine. CDP-choline + 1-Alkyl-2-acetyl-sn-glycerol <=> CMP + 2-Acetyl-1-alkyl-sn-glycero-3-phosphocholine (R04321, EC 2.7.8.2). Catalysed by diacylglycerol cholinephosphotransferase: CHPT1 (104696223); choline/ethanolamine phosphotransferase: CEPT1.
- 2-Acetyl-1-alkyl-sn-glycero-3-phosphocholine => 1-Organyl-2-lyso-sn-glycero-3-phosphocholine. 2-Acetyl-1-alkyl-sn-glycero-3-phosphocholine + H2O <=> 1-Organyl-2-lyso-sn-glycero-3-phosphocholine + Acetate (R04452, EC 3.1.1.47). Catalysed by platelet-activating factor acetylhydrolase: PLA2G7 (104685385); platelet-activating factor acetylhydrolase IB subunit alpha: PAFAH1B1 (104690960); platelet-activating factor acetylhydrolase IB subunit beta/gamma: PAFAH1B2 (104692057).
- 1-Organyl-2-lyso-sn-glycero-3-phosphocholine => 2-Acetyl-1-alkyl-sn-glycero-3-phosphocholine. Acetyl-CoA + 1-Organyl-2-lyso-sn-glycero-3-phosphocholine <=> CoA + 2-Acetyl-1-alkyl-sn-glycero-3-phosphocholine (R03437, EC 2.3.1.67). Catalysed by lysophosphatidylcholine acyltransferase / lyso-PAF acetyltransferase: LPCAT1 (104685842), LPCAT2 (104687552).
- 1-Organyl-2-lyso-sn-glycero-3-phosphocholine => 1-Radyl-2-acyl-sn-glycero-3-phosphocholine. Acyl-CoA + 1-Organyl-2-lyso-sn-glycero-3-phosphocholine <=> CoA + 1-Radyl-2-acyl-sn-glycero-3-phosphocholine (R03438, EC 2.3.1.23). Catalysed by lysophosphatidylcholine acyltransferase / lyso-PAF acetyltransferase: LPCAT1, LPCAT2.
- 1-Radyl-2-acyl-sn-glycero-3-phosphocholine => 1-Organyl-2-lyso-sn-glycero-3-phosphocholine. 1-Radyl-2-acyl-sn-glycero-3-phosphocholine + H2O <=> 1-Organyl-2-lyso-sn-glycero-3-phosphocholine + Carboxylate (R07387, EC 3.1.1.4). Catalysed by secretory phospholipase A2: 104684715, PLA2G12B, PLA2G3, 104687070, PLA2G1B, 104697559, 104697581, PROCA1, PLA2G12A; phospholipase B1, membrane-associated: PLB1; cytosolic phospholipase A2: 104688224, 104698601, PLA2G4A, 104698610, 104698614, 104698632, PLA2G4F, PLA2G4B, 104698623; calcium-independent phospholipase A2: PLA2G6.
- 2-Acyl-1-alkyl-sn-glycero-3-phosphate => 1-Alkyl-2-acylglycerol. 2-Acyl-1-alkyl-sn-glycero-3-phosphate + H2O <=> 1-Alkyl-2-acylglycerol + Orthophosphate (R04162, EC 3.1.3.4). Catalysed by phospholipid phosphatase: PLPP1 (104686671), PLPP2 (104697003), PLPP3 (104695166).
- 1-Alkyl-2-acylglycerol => 1-Alkyl-2-acylglycerophosphoethanolamine. CDP-ethanolamine + 1-Alkyl-2-acylglycerol <=> CMP + 1-Alkyl-2-acylglycerophosphoethanolamine (R06364, EC 2.7.8.1). Catalysed by ethanolaminephosphotransferase: SELENOI; choline/ethanolamine phosphotransferase: CEPT1.
- 1-Alkyl-2-acylglycerophosphoethanolamine => O-1-Alk-1-enyl-2-acyl-sn-glycero-3-phosphoethanolamine. 1-Alkyl-2-acylglycerophosphoethanolamine + 2 Ferrocytochrome b5 + Oxygen + 2 H+ <=> O-1-Alk-1-enyl-2-acyl-sn-glycero-3-phosphoethanolamine + 2 Ferricytochrome b5 + 2 H2O (R04571, EC 1.14.19.77). Catalysed by plasmanylethanolamine desaturase: PEDS1 (104687590).
- 1-Alkyl-2-acylglycerol => 1-Radyl-2-acyl-sn-glycero-3-phosphocholine. 1-Alkyl-2-acylglycerol + CDP-choline <=> 1-Radyl-2-acyl-sn-glycero-3-phosphocholine + CMP (R07389, EC 2.7.8.2). Catalysed by diacylglycerol cholinephosphotransferase: CHPT1; choline/ethanolamine phosphotransferase: CEPT1.
- Acylglycerone phosphate => O-Alkylglycerone phosphate. Acylglycerone phosphate + Long-chain alcohol <=> O-Alkylglycerone phosphate + Long-chain acid anion (R04311, EC 2.5.1.26). Catalysed by alkyldihydroxyacetonephosphate synthase: AGPS (104693837).

Name of this pathway: Ether lipid metabolism - Corvus cornix (hooded crow)
KEGG pathway ccw00565
Class: Metabolism > Lipid metabolism

Modules complete in this genome:
- Sulfoglycolipids biosynthesis, ceramide/1-alkyl-2-acylglycerol => sulfatide/seminolipid (M00067)
